DNA replication in Colletotrichum tofieldiae

Class: Genetic information processing. Proteins placed by automatic annotation (unreviewed entries).

Member: ribonucleoside-diphosphate reductase (EC 1.17.4.1). Genes: CT0861_04624 (A0A166RA82)
  a 2'-deoxyribonucleoside 5'-diphosphate + [thioredoxin]-disulfide + H2O = a ribonucleoside 5'-diphosphate + [thioredoxin]-dithiol [RHEA:23252]
